Glycogen biosynthesis in Jiangella mangrovi

Class: Glycan biosynthesis. Proteins placed by automatic annotation (unreviewed entries).

Member: maltokinase (EC 2.7.1.175). Genes: HD601_005197 (A0A7W9GV41)
  D-maltose + ATP = alpha-maltose 1-phosphate + ADP + H(+) [RHEA:31915]
Other members. Genes: glgB (HD601_005202, A0A7W9GVB8)
